A KEGG organism pathway
Organism: Exiguobacterium sibiricum (Prokaryotes > Bacteria > Bacilli > Exiguobacterium)
Derived from the reference map by orthology, which does not show that the pathway is active here.

Reaction sequence 1:
1) UDP-glucose => UDP-glucuronate. UDP-glucose + H2O + 2 NAD+ <=> UDP-glucuronate + 2 NADH + 2 H+ (R00286, EC 1.1.1.22). Catalysed by UDPglucose 6-dehydrogenase: Exig_2624, Exig_2651.
2) UDP-glucuronate <=> UDP-D-galacturonate (R01385, EC 5.1.3.6). Catalysed by UDP-glucuronate 4-epimerase: Exig_2571, Exig_2625, Exig_2830.

Further reactions:
D-Glucuronolactone <=> D-Glucarate. D-Glucuronolactone + NAD+ + 2 H2O <=> D-Glucarate + NADH + H+ (R02957, EC 1.2.1.3). Catalysed by aldehyde dehydrogenase (NAD+): Exig_0395, Exig_0530, Exig_0591.
2,5-Dioxopentanoate <=> 2-Oxoglutarate. 2,5-Dioxopentanoate + NADP+ + H2O <=> 2-Oxoglutarate + NADPH + H+ (R00264, EC 1.2.1.3). Catalysed by aldehyde dehydrogenase (NAD+): Exig_0395, Exig_0530, Exig_0591.

Compounds on the reference map, across all species:
Pyruvate; 2-Oxoglutarate; UDP-glucose; Ascorbate; GDP-mannose; myo-Inositol; UDP-glucuronate; D-Glucuronate; D-Arabinose; D-Xylulose 5-phosphate; L-Arabinose; D-Galacturonate; 2,5-Dioxopentanoate; L-Arabinonate; D-Tagaturonate; UDP-D-galacturonate; 3-Dehydro-L-gulonate; D-Arabinono-1,4-lactone; 5-Dehydro-4-deoxy-D-glucarate; 2-Dehydro-3-deoxy-L-arabinonate; L-Gulonate; D-Glucarate; D-Arabinonate; D-Galactarate; L-Gulono-1,4-lactone; Monodehydroascorbate; L-Ribulose 5-phosphate; L-Arabinono-1,4-lactone; L-Galactono-1,4-lactone; 2-Hydroxy-3-oxopropanoate; Threonate; L-Galactose; GDP-L-galactose; D-Glucuronolactone; beta-D-Glucuronoside; 3-Dehydro-L-threonate; L-xylo-Hexulonolactone; L-Xylulose 5-phosphate; 2-Dehydro-3-deoxy-D-xylonate; 2-Dehydro-3-deoxy-D-glucarate; 1-Phospho-alpha-D-galacturonate; (4R,5S)-4,5,6-Trihydroxy-2,3-dioxohexanoate; D-Glucuronate 1-phosphate; L-Xylonate; L-Lyxonate; Dehydroascorbate; Dehydro-D-arabinono-1,4-lactone; 3-Dehydro-L-gulonate 6-phosphate; L-Gulose; L-Gulose 1-phosphate; GDP-L-gulose; beta-L-Galactose 1-phosphate; L-Galactonate; L-Ascorbate 6-phosphate; D-Galactaro-1,5-lactone; D-Galactaro-1,4-lactone; L-Galactono-1,5-lactone

Name of this pathway: Ascorbate and aldarate metabolism - Exiguobacterium sibiricum
KEGG pathway esi00053
Class: Metabolism > Carbohydrate metabolism

Modules complete in this genome:
UDP-GlcA/GalA biosynthesis, UDP-Glc => UDP-GlcA => UDP-GalA (M00999)

Related pathways:
Citrate cycle (TCA cycle); Pentose and glucuronate interconversions; Fructose and mannose metabolism; Amino sugar and nucleotide sugar metabolism; Glyoxylate and dicarboxylate metabolism
